Organism: Solanum lycopersicum
Source: MapMan bin assignment (MapMan store resource 539)

Genes assigned to this bin (2):
- LOC101256451 (mannose-6-phosphate isomerase 1-like)
- LOC101265246 (mannose-6-phosphate isomerase 1-like)

MapMan bin: Carbohydrate metabolism > mannose metabolism > phosphomannose isomerase (PMI)
Identifier: 3.6.1
Parent bin: Carbohydrate metabolism > mannose metabolism
